# Glycolysis / Gluconeogenesis - Lotus japonicus
KEGG pathway lja00010
Organism: Lotus japonicus (Eukaryotes > Plants > Eudicots > Pea family)
The steps and any description are KEGG's general ones. This genome's genes are matched to them by orthology.
Class: Metabolism > Carbohydrate metabolism

Glycolysis is the process of converting glucose into pyruvate and generating small amounts of ATP (energy) and NADH (reducing power). It is a central pathway that produces important precursor metabolites: six-carbon compounds of glucose-6P and fructose-6P and three-carbon compounds of glycerone-P, glyceraldehyde-3P, glycerate-3P, phosphoenolpyruvate, and pyruvate. Acetyl-CoA, another important precursor metabolite, is produced by oxidative decarboxylation of pyruvate. When the enzyme genes of this pathway are examined in completely sequenced genomes, the reaction steps of three-carbon compounds from glycerone-P to pyruvate form a conserved core module, which is found in almost all organisms and which sometimes contains operon structures in bacterial genomes. Gluconeogenesis is a synthesis pathway of glucose from noncarbohydrate precursors. It is essentially a reversal of glycolysis with minor variations of alternative paths.

## Glycolysis (Embden-Meyerhof pathway), glucose => pyruvate (module M00001, complete in this genome)
(1) alpha-D-Glucose => alpha-D-Glucose 6-phosphate. ATP + alpha-D-Glucose <=> ADP + alpha-D-Glucose 6-phosphate (R01786, EC 2.7.1.1). Catalysed by hexokinase: Lj0g3v0022069.1, Lj0g3v0022669.1, Lj0g3v0323989.1, Lj2g3v2537560.1, Lj2g3v2089780.3, Lj3g3v2318220.1, Lj2g3v0852070.1, Lj2g3v0852070.2, Lj1g3v1302660.1, Lj4g3v3043790.1, Lj4g3v3043790.2, Lj5g3v0186690.1.
(2) alpha-D-Glucose 6-phosphate <=> D-Fructose 6-phosphate (R13199, EC 5.3.1.9). Catalysed by glucose-6-phosphate isomerase: Lj1g3v1582530.1, Lj3g3v0029610.1, Lj0g3v0299609.1, Lj1g3v0913320.1.
(3) D-Fructose 6-phosphate => D-Fructose 1,6-bisphosphate. ATP + D-Fructose 6-phosphate <=> ADP + D-Fructose 1,6-bisphosphate (R00756, EC 2.7.1.11). Catalysed by 6-phosphofructokinase 1: Lj2g3v1453880.1, Lj0g3v0258989.1, Lj3g3v0290220.2, Lj4g3v0095120.1, Lj1g3v2095500.1, Lj2g3v0894380.2, Lj2g3v0894380.3, Lj4g3v3031650.1, Lj5g3v1697360.1, Lj5g3v1697360.2.
(4) D-Fructose 1,6-bisphosphate <=> Glycerone phosphate + D-Glyceraldehyde 3-phosphate (R01068, EC 4.1.2.13). Catalysed by fructose-bisphosphate aldolase, class I: Lj5g3v0711180.1, Lj2g3v2197650.1, Lj2g3v2197650.2, Lj3g3v3386710.1, Lj5g3v2169570.1, Lj4g3v1683080.1.
(5) Glycerone phosphate <=> D-Glyceraldehyde 3-phosphate. D-Glyceraldehyde 3-phosphate <=> Glycerone phosphate (R01015, EC 5.3.1.1). Catalysed by triosephosphate isomerase (TIM): Lj0g3v0023849.1, Lj1g3v4668040.1, Lj0g3v0350789.1.
(6) D-Glyceraldehyde 3-phosphate <=> 3-Phospho-D-glyceroyl phosphate. D-Glyceraldehyde 3-phosphate + Orthophosphate + NAD+ <=> 3-Phospho-D-glyceroyl phosphate + NADH + H+ (R01061, EC 1.2.1.12). Catalysed by glyceraldehyde 3-phosphate dehydrogenase (phosphorylating): Lj3g3v0950150.1, Lj4g3v1388980.1, Lj0g3v0105409.1, Lj5g3v2152680.1, Lj5g3v2152680.2, Lj5g3v2152680.3.
(7) 3-Phospho-D-glyceroyl phosphate <=> 3-Phospho-D-glycerate. ATP + 3-Phospho-D-glycerate <=> ADP + 3-Phospho-D-glyceroyl phosphate (R01512, EC 2.7.2.3). Catalysed by phosphoglycerate kinase: Lj3g3v0950490.1, Lj3g3v0950490.2, Lj3g3v0950510.2, Lj0g3v0081089.1.
(8) 3-Phospho-D-glycerate <=> 2-Phospho-D-glycerate. 2-Phospho-D-glycerate <=> 3-Phospho-D-glycerate (R01518, EC 5.4.2.11, 5.4.2.12). Catalysed by 2,3-bisphosphoglycerate-dependent phosphoglycerate mutase: Lj0g3v0032249.1, Lj1g3v0638730.1, Lj1g3v0638730.2, Lj0g3v0105939.1, Lj4g3v2820090.1; 2,3-bisphosphoglycerate-independent phosphoglycerate mutase: Lj1g3v2570560.1, Lj1g3v2570560.2, Lj1g3v2570560.3, Lj3g3v0461640.1; 2,3-bisphosphoglycerate-dependent phosphoglycerate mutase: Lj0g3v0212449.1, Lj0g3v0212449.2, Lj0g3v0212439.1.
(9) 2-Phospho-D-glycerate <=> Phosphoenolpyruvate. 2-Phospho-D-glycerate <=> Phosphoenolpyruvate + H2O (R00658, EC 4.2.1.11). Catalysed by enolase 1/2/3: Lj0g3v0334549.1, Lj2g3v3336150.1, Lj2g3v3336150.2, Lj1g3v4694440.1, Lj0g3v0293939.1, Lj0g3v0293939.2, Lj1g3v3902700.1, Lj1g3v3902700.2, Lj4g3v1597160.1.
(10) Phosphoenolpyruvate => Pyruvate. ATP + Pyruvate <=> ADP + Phosphoenolpyruvate (R00200, EC 2.7.1.40). Catalysed by pyruvate kinase: Lj2g3v1985200.1, Lj5g3v1207980.1, Lj3g3v0931370.1, Lj3g3v0931370.2, Lj1g3v4693090.1, Lj1g3v4693090.2, Lj4g3v1152950.1, Lj0g3v0268789.1, Lj2g3v0915120.1, Lj2g3v0915120.2, Lj4g3v0668380.1, Lj4g3v0668400.1, Lj5g3v1737100.1, Lj5g3v1737100.2, Lj5g3v2063160.1.

## Gluconeogenesis, oxaloacetate => fructose-6P (module M00003, complete in this genome)
(1) Oxaloacetate => Phosphoenolpyruvate. ATP + Oxaloacetate <=> ADP + Phosphoenolpyruvate + CO2 (R00341, EC 4.1.1.49). Catalysed by phosphoenolpyruvate carboxykinase (ATP): Lj2g3v1468280.1, Lj2g3v1468280.2, Lj1g3v2097280.1.
(2) Phosphoenolpyruvate <=> 2-Phospho-D-glycerate. Reaction R00658 (Lj0g3v0334549.1, Lj2g3v3336150.1, Lj2g3v3336150.2, Lj1g3v4694440.1, Lj0g3v0293939.1, Lj0g3v0293939.2, Lj1g3v3902700.1, Lj1g3v3902700.2, Lj4g3v1597160.1), as in step 9 of module M00001.
(3) 2-Phospho-D-glycerate <=> 3-Phospho-D-glycerate. Reaction R01518 (Lj0g3v0032249.1, Lj1g3v0638730.1, Lj1g3v0638730.2, Lj0g3v0105939.1, Lj4g3v2820090.1, Lj1g3v2570560.1, Lj1g3v2570560.2, Lj1g3v2570560.3, Lj3g3v0461640.1, Lj0g3v0212449.1, Lj0g3v0212449.2, Lj0g3v0212439.1), as in step 8 of module M00001.
(4) 3-Phospho-D-glycerate <=> 3-Phospho-D-glyceroyl phosphate. Reaction R01512 (Lj3g3v0950490.1, Lj3g3v0950490.2, Lj3g3v0950510.2, Lj0g3v0081089.1), as in step 7 of module M00001.
(5) 3-Phospho-D-glyceroyl phosphate <=> D-Glyceraldehyde 3-phosphate. Reaction R01061 (Lj3g3v0950150.1, Lj4g3v1388980.1, Lj0g3v0105409.1, Lj5g3v2152680.1, Lj5g3v2152680.2, Lj5g3v2152680.3), as in step 6 of module M00001.
(6) D-Glyceraldehyde 3-phosphate <=> Glycerone phosphate. Reaction R01015 (Lj0g3v0023849.1, Lj1g3v4668040.1, Lj0g3v0350789.1), as in step 5 of module M00001.
(7) Glycerone phosphate + D-Glyceraldehyde 3-phosphate <=> D-Fructose 1,6-bisphosphate. Reaction R01068 (Lj5g3v0711180.1, Lj2g3v2197650.1, Lj2g3v2197650.2, Lj3g3v3386710.1, Lj5g3v2169570.1, Lj4g3v1683080.1), as in step 4 of module M00001.
(8) D-Fructose 1,6-bisphosphate => D-Fructose 6-phosphate. D-Fructose 1,6-bisphosphate + H2O <=> D-Fructose 6-phosphate + Orthophosphate (R00762, EC 3.1.3.11). Catalysed by fructose-1,6-bisphosphatase I: Lj1g3v3438870.1, Lj5g3v1950920.1, Lj6g3v2222140.1, Lj6g3v2222140.2, Lj0g3v0359349.1, Lj4g3v0385910.1.

## Pyruvate oxidation, pyruvate => acetyl-CoA (module M00307, complete in this genome)
(1) Pyruvate + Thiamin diphosphate => 2-(alpha-Hydroxyethyl)thiamine diphosphate. Pyruvate + Thiamin diphosphate <=> 2-(alpha-Hydroxyethyl)thiamine diphosphate + CO2 (R00014, EC 1.2.4.1, 4.1.1.1). Catalysed by pyruvate dehydrogenase E1 component subunit alpha: Lj2g3v1365830.1, Lj3g3v2517580.1; pyruvate dehydrogenase E1 component subunit beta: Lj1g3v5062780.1, Lj1g3v5062780.2, Lj4g3v2468350.1, Lj4g3v2468350.2, Lj6g3v1946290.1; pyruvate decarboxylase: Lj1g3v2372300.1, Lj0g3v0332289.1, Lj6g3v1995950.1.
(2) 2-(alpha-Hydroxyethyl)thiamine diphosphate + Enzyme N6-(lipoyl)lysine <=> [Dihydrolipoyllysine-residue acetyltransferase] S-acetyldihydrolipoyllysine + Thiamin diphosphate (R03270, EC 1.2.4.1). Catalysed by pyruvate dehydrogenase E1 component subunit alpha: Lj2g3v1365830.1, Lj3g3v2517580.1; pyruvate dehydrogenase E1 component subunit beta: Lj1g3v5062780.1, Lj1g3v5062780.2, Lj4g3v2468350.1, Lj4g3v2468350.2, Lj6g3v1946290.1.
(3) [Dihydrolipoyllysine-residue acetyltransferase] S-acetyldihydrolipoyllysine <=> Acetyl-CoA + Enzyme N6-(dihydrolipoyl)lysine. Acetyl-CoA + Enzyme N6-(dihydrolipoyl)lysine <=> CoA + [Dihydrolipoyllysine-residue acetyltransferase] S-acetyldihydrolipoyllysine (R02569, EC 2.3.1.12). Catalysed by pyruvate dehydrogenase E2 component (dihydrolipoyllysine-residue acetyltransferase): Lj3g3v0708190.1, Lj2g3v1155540.1, Lj5g3v1853260.1, Lj5g3v1737080.1.
- Alternative to steps 1-3: Pyruvate => Acetyl-CoA. Pyruvate + CoA + NAD+ <=> Acetyl-CoA + CO2 + NADH + H+ (R00209, EC 1.2.1.104). Catalysed by pyruvate dehydrogenase E1 component subunit alpha: Lj2g3v1365830.1, Lj3g3v2517580.1; pyruvate dehydrogenase E1 component subunit beta: Lj1g3v5062780.1, Lj1g3v5062780.2, Lj4g3v2468350.1, Lj4g3v2468350.2, Lj6g3v1946290.1; dihydrolipoyl dehydrogenase: Lj4g3v2251430.1, Lj4g3v2268720.1; pyruvate dehydrogenase E2 component (dihydrolipoyllysine-residue acetyltransferase): Lj3g3v0708190.1, Lj2g3v1155540.1, Lj5g3v1853260.1, Lj5g3v1737080.1.
(4) Enzyme N6-(dihydrolipoyl)lysine <=> Enzyme N6-(lipoyl)lysine. Enzyme N6-(dihydrolipoyl)lysine + NAD+ <=> Enzyme N6-(lipoyl)lysine + NADH + H+ (R07618, EC 1.8.1.4). Catalysed by dihydrolipoyl dehydrogenase: Lj4g3v2251430.1, Lj4g3v2268720.1.

## Further reactions
- alpha-D-Glucose <=> beta-D-Glucose (R01602, EC 5.1.3.3). Catalysed by aldose 1-epimerase: Lj0g3v0345789.1, Lj2g3v0662740.1, Lj2g3v0662740.2, Lj0g3v0132679.1, Lj0g3v0127719.1, Lj4g3v1616860.2.
- beta-D-Glucose => beta-D-Glucose 6-phosphate. ATP + beta-D-Glucose <=> ADP + beta-D-Glucose 6-phosphate (R01600, EC 2.7.1.1). Catalysed by hexokinase: Lj0g3v0022069.1, Lj0g3v0022669.1, Lj0g3v0323989.1, Lj2g3v2537560.1, Lj2g3v2089780.3, Lj3g3v2318220.1, Lj2g3v0852070.1, Lj2g3v0852070.2, Lj1g3v1302660.1, Lj4g3v3043790.1, Lj4g3v3043790.2, Lj5g3v0186690.1.
- alpha-D-Glucose 6-phosphate <=> beta-D-Glucose 6-phosphate (R02739, EC 5.1.3.15, 5.3.1.9). Catalysed by glucose-6-phosphate 1-epimerase: Lj2g3v1734780.1, Lj2g3v2087660.1, Lj2g3v2087660.2, Lj2g3v2087660.3, Lj2g3v2087660.4, Lj4g3v2120620.1, Lj2g3v0921570.1, Lj2g3v0921570.2, Lj0g3v0266799.1, Lj3g3v2039990.1; glucose-6-phosphate isomerase: Lj1g3v1582530.1, Lj3g3v0029610.1, Lj0g3v0299609.1, Lj1g3v0913320.1.
- alpha-D-Glucose 6-phosphate <=> beta-D-Fructose 6-phosphate (R02740, EC 5.3.1.9). Catalysed by glucose-6-phosphate isomerase: Lj1g3v1582530.1, Lj3g3v0029610.1, Lj0g3v0299609.1, Lj1g3v0913320.1.
- D-Fructose 6-phosphate <=> D-Fructose 1,6-bisphosphate. Diphosphate + D-Fructose 6-phosphate <=> Orthophosphate + D-Fructose 1,6-bisphosphate (R00764, EC 2.7.1.90). Catalysed by diphosphate-dependent phosphofructokinase: Lj2g3v0077670.1, Lj0g3v0268699.1, Lj4g3v0133530.1, Lj6g3v1791950.1.
- D-Glyceraldehyde 3-phosphate => 3-Phospho-D-glycerate. D-Glyceraldehyde 3-phosphate + NADP+ + H2O <=> 3-Phospho-D-glycerate + NADPH + H+ (R01058, EC 1.2.1.9). Catalysed by glyceraldehyde-3-phosphate dehydrogenase (NADP+): Lj0g3v0350589.1, Lj5g3v0511010.1, Lj5g3v0521130.1.
- 2,3-Bisphospho-D-glycerate => 2-Phospho-D-glycerate. 2,3-Bisphospho-D-glycerate + H2O <=> 2-Phospho-D-glycerate + Orthophosphate (R09532, EC 3.1.3.80). Catalysed by multiple inositol-polyphosphate phosphatase / 2,3-bisphosphoglycerate 3-phosphatase: Lj0g3v0197689.1, Lj0g3v0197689.2.
- Pyruvate <=> Phosphoenolpyruvate. ATP + Pyruvate + Orthophosphate <=> AMP + Phosphoenolpyruvate + Diphosphate (R00206, EC 2.7.9.1). Catalysed by pyruvate, orthophosphate dikinase: Lj4g3v2375070.1.
- Acetate => Acetyl-CoA. ATP + Acetate + CoA <=> AMP + Diphosphate + Acetyl-CoA (R00235, EC 6.2.1.1). Catalysed by acetyl-CoA synthetase: Lj1g3v3943740.1; acetate/butyrate---CoA ligase: Lj4g3v2269810.1, Lj4g3v2270890.1, Lj6g3v1549210.1.
- 2-(alpha-Hydroxyethyl)thiamine diphosphate => Acetaldehyde. Acetaldehyde + Thiamin diphosphate <=> 2-(alpha-Hydroxyethyl)thiamine diphosphate (R00755, EC 4.1.1.1). Catalysed by pyruvate decarboxylase: Lj1g3v2372300.1, Lj0g3v0332289.1, Lj6g3v1995950.1.
- Acetaldehyde <=> Acetate. Acetaldehyde + NAD+ + H2O <=> Acetate + NADH + H+ (R00710, EC 1.2.1.3). Catalysed by aldehyde dehydrogenase (NAD+): Lj3g3v3237960.1, Lj3g3v3237960.2, Lj3g3v3237980.1, Lj0g3v0286699.1, Lj0g3v0286699.2, Lj0g3v0286699.3, Lj0g3v0299699.1, Lj1g3v0838120.1, Lj0g3v0274549.1, Lj0g3v0274549.2, Lj0g3v0133709.1, Lj2g3v1014560.1, Lj2g3v1014560.2, Lj1g3v1306830.1, Lj1g3v1306830.2, Lj4g3v1534920.1, Lj4g3v1534920.2, Lj4g3v2827880.1; aldehyde dehydrogenase family 7 member A1: Lj6g3v1177340.1.
- (S)-Lactate <=> Pyruvate. (S)-Lactate + NAD+ <=> Pyruvate + NADH + H+ (R00703, EC 1.1.1.27). Catalysed by L-lactate dehydrogenase: Lj4g3v1273790.1, Lj2g3v2002130.1.
- Ethanol <=> Acetaldehyde. Ethanol + NADP+ <=> Acetaldehyde + NADPH + H+ (R00746, EC 1.1.1.2). Catalysed by alcohol dehydrogenase (NADP+): Lj0g3v0141139.1, Lj5g3v0110960.1, Lj1g3v2393300.1, Lj3g3v1591680.1, Lj1g3v3443800.1, Lj4g3v0473890.1, Lj4g3v0484310.1.
- Ethanol <=> Acetaldehyde. Ethanol + NAD+ <=> Acetaldehyde + NADH + H+ (R00754, EC 1.1.1.1). Catalysed by alcohol dehydrogenase: Lj1g3v2315430.1, Lj2g3v0561220.2, Lj2g3v0561220.1; S-(hydroxymethyl)glutathione dehydrogenase / alcohol dehydrogenase: Lj0g3v0062349.1, Lj0g3v0062349.2, Lj0g3v0135859.1, Lj0g3v0135859.2, Lj0g3v0135859.3, Lj0g3v0135859.4, Lj2g3v2970670.1, Lj1g3v4528570.1, Lj0g3v0071329.1, Lj3g3v3639170.1, Lj3g3v3639170.2, Lj3g3v3639170.3, Lj1g3v3979340.1; alcohol dehydrogenase class-P: Lj1g3v0913270.1, Lj1g3v0913280.1, Lj0g3v0149379.1, Lj0g3v0353399.1, Lj1g3v0268510.1.
- D-Glucose 1-phosphate <=> alpha-D-Glucose 6-phosphate (R00959, EC 5.4.2.2). Catalysed by phosphoglucomutase: Lj5g3v2029660.1, Lj5g3v2029660.2, Lj0g3v0298899.1, Lj4g3v3099620.1.

## Compounds on the reference map, across all species
Pyruvate; Acetyl-CoA; D-Glucose; Acetate; Oxaloacetate; Thiamin diphosphate; Phosphoenolpyruvate; Acetaldehyde; D-Fructose 6-phosphate; D-Glucose 1-phosphate; Glycerone phosphate; D-Glyceraldehyde 3-phosphate; (S)-Lactate; 3-Phospho-D-glycerate; beta-D-Glucose; 3-Phospho-D-glyceroyl phosphate; alpha-D-Glucose; D-Fructose 1,6-bisphosphate; Ethanol; 2-Phospho-D-glycerate; alpha-D-Glucose 6-phosphate; 2,3-Bisphospho-D-glycerate; beta-D-Glucose 6-phosphate; Salicin; 2-(alpha-Hydroxyethyl)thiamine diphosphate; Arbutin; Arbutin 6-phosphate; Salicin 6-phosphate; Enzyme N6-(lipoyl)lysine; Enzyme N6-(dihydrolipoyl)lysine; [Dihydrolipoyllysine-residue acetyltransferase] S-acetyldihydrolipoyllysine

## Modules complete in this genome
- Glycolysis, core module involving three-carbon compounds (M00002)
- Gluconeogenesis, oxaloacetate => fructose-6P (M00003)
- Glycolysis (Embden-Meyerhof pathway), glucose => pyruvate (M00001)
- Pyruvate oxidation, pyruvate => acetyl-CoA (M00307)

## Related pathways
- Citrate cycle (TCA cycle); Pentose phosphate pathway; Starch and sucrose metabolism; Pyruvate metabolism; Propanoate metabolism; Carbon fixation by Calvin cycle
